L-histidine degradation into L-glutamate in Aurantimonas aggregata

Class: Amino-acid degradation. Proteins placed by automatic annotation (unreviewed entries).

Sub-pathway: N-formimidoyl-L-glutamate from L-histidine
Step 1 of 3: histidine ammonia-lyase (EC 4.3.1.3). Genes: hutH (GTW51_00850, A0A6L9MBS0)
  L-histidine = trans-urocanate + NH4(+) [RHEA:21232]
Step 2 of 3: urocanate hydratase (EC 4.2.1.49). Genes: hutU (GTW51_00840, A0A6L9MC29)
  4-imidazolone-5-propanoate = trans-urocanate + H2O [RHEA:13101]
Step 3 of 3: imidazolonepropionase (EC 3.5.2.7). Genes: hutI (GTW51_00855, A0A6L9MBN9)
  4-imidazolone-5-propanoate + H2O = N-formimidoyl-L-glutamate [RHEA:23660]
